Multi-process regulation > circadian clock system > evening element regulation > Evening Complex (EC)
Allium sativum, MapMan bin assignment (PLAZA 5.0)

Identifier: 27.1.6.3
Parent bin: Multi-process regulation > circadian clock system > evening element regulation
Child terms with annotated genes: Multi-process regulation > circadian clock system > evening element regulation > Evening Complex (EC) > component LUX (1); Multi-process regulation > circadian clock system > evening element regulation > Evening Complex (EC) > component ELF3 (3); Multi-process regulation > circadian clock system > evening element regulation > Evening Complex (EC) > component ELF4 (5)

Multi-process regulation > circadian clock system > evening element regulation > Evening Complex (EC) > component LUX (1):
Asa6G04569

Multi-process regulation > circadian clock system > evening element regulation > Evening Complex (EC) > component ELF3 (3):
Asa3G02374, Asa8G02939, Asa3G03704

Multi-process regulation > circadian clock system > evening element regulation > Evening Complex (EC) > component ELF4 (5):
Asa2G00681, Asa2G00682, Asa2G04657, Asa4G01804, Asa6G00795
